Regulon: LOC104219892 targets
Species: Nicotiana sylvestris
Database: PlantRegMap

Genes with the motif in their promoter (577):
LOC104210020, LOC104210028, LOC104210044, LOC104210082, LOC104210083, LOC104210296, LOC104210330, LOC104210342, LOC104210474, LOC104210507, LOC104210611, LOC104210675, LOC104210691, LOC104210698, LOC104210708, LOC104210718, LOC104210821, LOC104210910, LOC104210925, LOC104210930, LOC104211282, LOC104211289, LOC104211389, LOC104211391, LOC104211408,
LOC104211432, LOC104211436, LOC104211458, LOC104211658, LOC104211680, LOC104211702, LOC104211822, LOC104211823, LOC104211842, LOC104211921, LOC104211984, LOC104211991, LOC104212010, LOC104212014, LOC104212072, LOC104212138, LOC104212167, LOC104212293, LOC104212334, LOC104212352, LOC104212380, LOC104212516, LOC104212571, LOC104212615, LOC104212621,
LOC104212707, LOC104212726, LOC104212815, LOC104212823, LOC104212849, LOC104212899, LOC104212911, LOC104212937, LOC104213003, LOC104213282, LOC104213294, LOC104213333, LOC104213452, LOC104213462, LOC104213565, LOC104213572, LOC104213585, LOC104213673, LOC104213720, LOC104213722, LOC104213740, LOC104213764, LOC104213945, LOC104213971, LOC104213982,
LOC104214033, LOC104214112, LOC104214173, LOC104214184, LOC104214372, LOC104214406, LOC104214483, LOC104214607, LOC104214710, LOC104214807, LOC104214848, LOC104214876, LOC104214905, LOC104214962, LOC104215203, LOC104215207, LOC104215255, LOC104215344, LOC104215463, LOC104215586, LOC104215590, LOC104215616, LOC104215932, LOC104215993, LOC104215999,
LOC104216018, LOC104216042, LOC104216262, LOC104216299, LOC104216302, LOC104216318, LOC104216351, LOC104216454, LOC104216701, LOC104216777, LOC104216802, LOC104216844, LOC104216937, LOC104217086, LOC104217190, LOC104217207, LOC104217220, LOC104217229, LOC104217230, LOC104217414, LOC104217590, LOC104217694, LOC104217773, LOC104217895, LOC104217950,
LOC104217970, LOC104218020, LOC104218113, LOC104218147, LOC104218451, LOC104218510, LOC104218568, LOC104218775, LOC104218883, LOC104219006, LOC104219037, LOC104219180, LOC104219303, LOC104219382, LOC104219444, LOC104219455, LOC104219550, LOC104219566, LOC104219586, LOC104219771, LOC104219940, LOC104219960, LOC104220040, LOC104220059, LOC104220064,
LOC104220136, LOC104220147, LOC104220168, LOC104220324, LOC104220488, LOC104220733, LOC104220736, LOC104220833, LOC104220835, LOC104220956, LOC104220978, LOC104221061, LOC104221062, LOC104221091, LOC104221170, LOC104221372, LOC104221445, LOC104221553, LOC104221863, LOC104221935, LOC104222048, LOC104222060, LOC104222138, LOC104222352, LOC104222391,
LOC104222497, LOC104222593, LOC104222594, LOC104222789, LOC104222811, LOC104222820, LOC104222824, LOC104222956, LOC104223005, LOC104223052, LOC104223070, LOC104223096, LOC104223122, LOC104223123, LOC104223167, LOC104223275, LOC104223277, LOC104223304, LOC104223446, LOC104223450, LOC104223777, LOC104223894, LOC104223964, LOC104224032, LOC104224054,
LOC104224126, LOC104224158, LOC104224165, LOC104224220, LOC104224241, LOC104224388, LOC104224412, LOC104224465, LOC104224509, LOC104224615, LOC104224884, LOC104224907, LOC104224921, LOC104224976, LOC104225199, LOC104225567, LOC104225690, LOC104225864, LOC104225871, LOC104225945, LOC104225949, LOC104225958, LOC104225960, LOC104225993, LOC104226007,
LOC104226096, LOC104226256, LOC104226398, LOC104226485, LOC104226573, LOC104226639, LOC104226680, LOC104226681, LOC104226692, LOC104226705, LOC104226726, LOC104226778, LOC104226934, LOC104227081, LOC104227088, LOC104227114, LOC104227205, LOC104227256, LOC104227433, LOC104227497, LOC104227546, LOC104227574, LOC104227593, LOC104227596, LOC104227655,
LOC104227720, LOC104227929, LOC104227968, LOC104228055, LOC104228120, LOC104228157, LOC104228212, LOC104228374, LOC104228413, LOC104228504, LOC104228642, LOC104228731, LOC104228871, LOC104228954, LOC104229008, LOC104229106, LOC104229262, LOC104229337, LOC104229538, LOC104229541, LOC104229582, LOC104229602, LOC104229670, LOC104229696, LOC104229739,
LOC104229752, LOC104229986, LOC104230026, LOC104230206, LOC104230412, LOC104230462, LOC104230574, LOC104230660, LOC104230662, LOC104230708, LOC104230757, LOC104230775, LOC104230899, LOC104231116, LOC104231225, LOC104231251, LOC104231286, LOC104231395, LOC104231413, LOC104231435, LOC104231607, LOC104231687, LOC104231780, LOC104231948, LOC104232069,
LOC104232108, LOC104232111, LOC104232143, LOC104232260, LOC104232287, LOC104232419, LOC104232448, LOC104232485, LOC104232543, LOC104232581, LOC104232606, LOC104232634, LOC104232747, LOC104232754, LOC104232872, LOC104233012, LOC104233045, LOC104233059, LOC104233075, LOC104233114, LOC104233221, LOC104233240, LOC104233242, LOC104233264, LOC104233387,
LOC104233979, LOC104233993, LOC104234031, LOC104234225, LOC104234274, LOC104234446, LOC104234555, LOC104234682, LOC104234724, LOC104234746, LOC104234844, LOC104234915, LOC104234924, LOC104234984, LOC104234996, LOC104235025, LOC104235086, LOC104235175, LOC104235213, LOC104235227, LOC104235358, LOC104235569, LOC104235570, LOC104235605, LOC104235668,
LOC104235670, LOC104235708, LOC104235729, LOC104235841, LOC104235853, LOC104235880, LOC104235993, LOC104236023, LOC104236073, LOC104236077, LOC104236081, LOC104236625, LOC104236659, LOC104236684, LOC104236720, LOC104236727, LOC104236860, LOC104236893, LOC104236897, LOC104237046, LOC104237396, LOC104237545, LOC104237566, LOC104237663, LOC104237758,
LOC104237761, LOC104237784, LOC104237846, LOC104238004, LOC104238042, LOC104238101, LOC104238126, LOC104238228, LOC104238244, LOC104238340, LOC104238405, LOC104238422, LOC104238487, LOC104238625, LOC104238638, LOC104238640, LOC104238795, LOC104238926, LOC104239032, LOC104239063, LOC104239132, LOC104239253, LOC104239311, LOC104239327, LOC104239390,
LOC104239394, LOC104239399, LOC104239640, LOC104239894, LOC104239922, LOC104240004, LOC104240066, LOC104240209, LOC104240369, LOC104240386, LOC104240513, LOC104240534, LOC104240550, LOC104240575, LOC104240583, LOC104240717, LOC104240808, LOC104240829, LOC104240842, LOC104240909, LOC104240975, LOC104241096, LOC104241188, LOC104241295, LOC104241341,
LOC104241404, LOC104241438, LOC104241456, LOC104241588, LOC104241653, LOC104241658, LOC104241683, LOC104241743, LOC104241777, LOC104241803, LOC104241838, LOC104241869, LOC104241938, LOC104242010, LOC104242019, LOC104242059, LOC104242283, LOC104242295, LOC104242335, LOC104242488, LOC104242562, LOC104242596, LOC104242621, LOC104242708, LOC104242982,
LOC104243084, LOC104243091, LOC104243169, LOC104243191, LOC104243212, LOC104243345, LOC104243521, LOC104243560, LOC104243562, LOC104243658, LOC104243733, LOC104243750, LOC104243778, LOC104243804, LOC104243841, LOC104243964, LOC104244007, LOC104244196, LOC104244224, LOC104244270, LOC104244324, LOC104244354, LOC104244368, LOC104244401, LOC104244420,
LOC104244489, LOC104244503, LOC104244577, LOC104244626, LOC104244723, LOC104244761, LOC104244804, LOC104244809, LOC104244841, LOC104244893, LOC104245015, LOC104245017, LOC104245057, LOC104245189, LOC104245276, LOC104245333, LOC104245460, LOC104245480, LOC104245503, LOC104245523, LOC104245582, LOC104245606, LOC104245752, LOC104245811, LOC104245897,
LOC104245924, LOC104246149, LOC104246162, LOC104246231, LOC104246313, LOC104246403, LOC104246443, LOC104246469, LOC104246473, LOC104246545, LOC104246652, LOC104246760, LOC104246818, LOC104246872, LOC104247169, LOC104247263, LOC104247347, LOC104247406, LOC104247422, LOC104247483, LOC104247545, LOC104247667, LOC104247687, LOC104247702, LOC104247764,
LOC104247816, LOC104247921, LOC104247922, LOC104247937, LOC104247971, LOC104248027, LOC104248135, LOC104248204, LOC104248277, LOC104248329, LOC104248337, LOC104248348, LOC104248392, LOC104248408, LOC104248433, LOC104248463, LOC104248488, LOC104248533, LOC104248614, LOC104248841, LOC104248916, LOC104248952, LOC104248955, LOC104249070, LOC104249207,
LOC104249281, LOC104249309, LOC104249369, LOC104249384, LOC104249560, LOC104249705, LOC104249713, LOC104249753, LOC104249848, LOC104249849, LOC104250010, LOC104250073, petB, psbH, psbN, TRNAA-CGC, TRNAC-GCA, TRNAK-CUU, TRNAK-UUU, TRNAM-CAU, TRNAN-GUU, TRNAP-UGG, TRNAS-GGA, TRNAV-AAC, TRNAW-CCA,
trnC, trnS
